A KEGG organism pathway
Organism: Bacillus megaterium NBRC 15308 = ATCC 14581 (Prokaryotes > Bacteria > Bacilli > Priestia)
Derived from the reference map by orthology, which does not show that the pathway is active here.

[Reactions]
* Acrylamide => Acrylic acid. Acrylic acid + Ammonia <=> Acrylamide + H2O (R05551, EC 3.5.1.4). Catalysed by amidase: BG04_3326.
* 3-Vinylcatechol => 2-Hydroxy-6-oxoocta-2,4,7-trienoate. 3-Vinylcatechol + Oxygen <=> 2-Hydroxy-6-oxoocta-2,4,7-trienoate (R05404, EC 1.13.11.2). Catalysed by catechol 2,3-dioxygenase: BG04_893.
* 2-Phenylacetamide => Phenylacetic acid. 2-Phenylacetamide + H2O <=> Phenylacetic acid + Ammonia (R02540, EC 3.5.1.4). Catalysed by amidase: BG04_3326.
* Phenylacetonitrile => Phenylacetic acid. Phenylacetonitrile + 2 H2O <=> Phenylacetic acid + Ammonia (R07855, EC 3.5.5.1). Catalysed by nitrilase: nIT4 (BG04_4129).

Name of this pathway: Styrene degradation - Bacillus megaterium NBRC 15308 = ATCC 14581
KEGG pathway bmeg00643
Class: Metabolism > Xenobiotics biodegradation and metabolism
